Tryptophan metabolism - Corynebacterium gottingense
KEGG pathway cgoi00380
Organism: Corynebacterium gottingense (Prokaryotes > Bacteria > Actinomycetota > Corynebacterium)
Derived from the reference map by orthology, which does not show that the pathway is active here.
Only part of this genome's gene assignments is listed here.
Class: Metabolism > Amino acid metabolism

Reactions
3-Hydroxyanthranilate => Cinnavalininate. 2 3-Hydroxyanthranilate + 4 Oxygen <=> Cinnavalininate + 2 Superoxide + 2 Hydrogen peroxide + 2 H+ (R02670, EC 1.11.1.6). Catalysed by catalase: katA (CGOTT_00770).
2-Oxoadipate => Glutaryl-CoA. 2-Oxoadipate + CoA + NAD+ <=> Glutaryl-CoA + CO2 + NADH + H+ (R01933, EC 1.2.1.-). Catalysed by dihydrolipoyl dehydrogenase: lpd (CGOTT_01170).
Acetoacetyl-CoA => Acetyl-CoA. 2 Acetyl-CoA <=> CoA + Acetoacetyl-CoA (R00238, EC 2.3.1.9). Catalysed by acetyl-CoA C-acetyltransferase: thlA (CGOTT_10860).
